Organism: Linum usitatissimum
Source: FlaxCyc enzyme list, placed on PMN pathways by enzyme name (computationally predicted pathway/genome database)

Steps:
1. L-serine + acetyl-CoA => O-acetyl-L-serine + coenzyme A (EC 2.3.1.30)
   enzyme: serine acetyltransferase, encoded by LUS10040503.G, LUS10010679.G, LUS10016603.G, LUS10032686.G, LUS10007424.G, LUS10008567.G
2. O-acetyl-L-serine + hydrogen sulfide => L-cysteine + acetate + H+ (EC 2.5.1.47)
   enzyme: O-acetylserine sulfhydrylase, encoded by LUS10004118.G, LUS10015947.G, LUS10020342.G, LUS10025589.G, LUS10009521.G, LUS10032583.G, LUS10043164.G, LUS10019002.G, LUS10019003.G, LUS10000942.G, LUS10027056.G

Genes (17): LUS10040503.G, LUS10010679.G, LUS10016603.G, LUS10032686.G, LUS10007424.G, LUS10008567.G, LUS10004118.G, LUS10015947.G, LUS10020342.G, LUS10025589.G, LUS10009521.G, LUS10032583.G, LUS10043164.G, LUS10019002.G, LUS10019003.G, LUS10000942.G, LUS10027056.G

The pathway described above is: L-cysteine biosynthesis I

Identifier: CYSTSYN-PWY
Pathway class: L-cysteine Biosynthesis
Linked pathways: L-cysteine -> L-methionine biosynthesis I; L-serine -> L-serine biosynthesis I
Evidence in the reference record: experimental

Summary (from the reference record of this pathway):
Cysteine biosynthesis represents the final step of sulfate assimilatory reduction and the sole entry point of reduced sulfur into an organic form in plants. Serine provides the amino acid backbone for cysteine synthesis which proceeds via the acetyl-activated intermediate O-acetylserine. Cysteine is not only a protein constituent, but a substrate for methionine biosynthesis, and a precursor for the synthesis of essential molecules such as glutathione, thiamine, biotin and coenzyme A. Both enzymes and the whole pathway occur in plastids, cytosol, and mitochondria. There are possible cross-talk and compensation of cysteine biosynthesis among the three subcellular locations[PMID 17293560]. Regulation mechanisms (reviewed in[PMID 16386330]): SAT activity limits the rate of cysteine formation. The cytosolic SAT isoforms are feedback inhibited by cysteine. In addition, SAT activity is regulated via the cysteine synthase complex (CSC) which consists of a dimmer of homotrimer SAT and a homodimer OAS-TL. By forming the complex, SAT becomes active whereas OAS-TL becomes inactive. When sulfide is in limited supply and OAS accumulates, it triggers the dissociation of the CSC complex. Thus SAT becomes inactive and consequently the consumption of serine and acetyl-CoA stops. The Arabidopsis genome contains five SAT genes and nine OAS-TL genes. SAT1, 3 and 5 are the predominantly expressed isoforms. The high Km of SAT2 and 4 suggests these two isoforms not likely important for cysteine biosynthesis in vivo[PMID 15579666]. OAS-TL A1, B and C are the three most expressed OAS-TL genes and the activities of the three isoforms have been characterized[PMID 10940562].
